# Tryptophan metabolism - Pediculus humanus corporis (human body louse)
KEGG pathway phu00380
Organism: Pediculus humanus corporis (human body louse) (Eukaryotes > Animals > Insects > other Insecta)
The steps and any description are KEGG's general ones. This genome's genes are matched to them by orthology.
Class: Metabolism > Amino acid metabolism

## Melatonin biosynthesis, animals, tryptophan => serotonin => melatonin (module M00037, partly present)
(1) L-Tryptophan => 5-Hydroxy-L-tryptophan. Tetrahydrobiopterin + L-Tryptophan + Oxygen <=> 5-Hydroxy-L-tryptophan + Dihydrobiopterin + H2O (R01814, EC 1.14.16.4). Catalysed by tryptophan 5-monooxygenase: Phum_PHUM538550.
(2) 5-Hydroxy-L-tryptophan => Serotonin. 5-Hydroxy-L-tryptophan <=> Serotonin + CO2 (R02701, EC 4.1.1.28). Catalysed by aromatic-L-amino-acid/L-tryptophan decarboxylase: Phum_PHUM248840.
(3) Serotonin => N-Acetylserotonin. Reaction R02911. No gene is listed for this step.
(4) N-Acetylserotonin => Melatonin. Reaction R03130. No gene is listed for this step.

## Further reactions
L-Tryptophan => L-Formylkynurenine. L-Tryptophan + Oxygen <=> L-Formylkynurenine (R00678, EC 1.13.11.11). Catalysed by tryptophan 2,3-dioxygenase: Phum_PHUM065570.
L-Kynurenine => 3-Hydroxy-L-kynurenine. L-Kynurenine + Oxygen + NADPH + H+ <=> 3-Hydroxy-L-kynurenine + NADP+ + H2O (R01960, EC 1.14.13.9). Catalysed by kynurenine 3-monooxygenase: Phum_PHUM441230.
L-Tryptophan => Tryptamine. L-Tryptophan <=> Tryptamine + CO2 (R00685, EC 4.1.1.105, 4.1.1.28). Catalysed by aromatic-L-amino-acid/L-tryptophan decarboxylase: Phum_PHUM248840.
3-Hydroxyanthranilate => Cinnavalininate. 2 3-Hydroxyanthranilate + 4 Oxygen <=> Cinnavalininate + 2 Superoxide + 2 Hydrogen peroxide + 2 H+ (R02670, EC 1.11.1.6). Catalysed by catalase: Phum_PHUM336860.
Indole-3-acetaldehyde => Indole-3-acetate. Indole-3-acetaldehyde + NAD+ + H2O <=> Indole-3-acetate + NADH + H+ (R02678, EC 1.2.1.3). Catalysed by aldehyde dehydrogenase (NAD+): Phum_PHUM307790, Phum_PHUM222120; aldehyde dehydrogenase family 7 member A1: Phum_PHUM233600.
L-Kynurenine => 4-(2-Aminophenyl)-2,4-dioxobutanoate. L-Kynurenine + 2-Oxoglutarate <=> 4-(2-Aminophenyl)-2,4-dioxobutanoate + L-Glutamate (R01956, EC 2.6.1.7). Catalysed by kynurenine---oxoglutarate transaminase / cysteine-S-conjugate beta-lyase / glutamine---phenylpyruvate transaminase: Phum_PHUM210690; kynurenine/2-aminoadipate aminotransferase: Phum_PHUM007560.
3-Hydroxy-L-kynurenine => 4-(2-Amino-3-hydroxyphenyl)-2,4-dioxobutanoate. 3-Hydroxy-L-kynurenine + 2-Oxoglutarate <=> 4-(2-Amino-3-hydroxyphenyl)-2,4-dioxobutanoate + L-Glutamate (R04171, EC 2.6.1.7). Catalysed by kynurenine---oxoglutarate transaminase / cysteine-S-conjugate beta-lyase / glutamine---phenylpyruvate transaminase: Phum_PHUM210690; kynurenine/2-aminoadipate aminotransferase: Phum_PHUM007560.
2-Oxoadipate => Glutaryl-CoA. 2-Oxoadipate + CoA + NAD+ <=> Glutaryl-CoA + CO2 + NADH + H+ (R01933, EC 1.2.1.-). Catalysed by dihydrolipoyl dehydrogenase: Phum_PHUM336850; 2-oxoglutarate dehydrogenase E2 component (dihydrolipoamide succinyltransferase): Phum_PHUM514810; 2-oxoadipate dehydrogenase E1 component: Phum_PHUM315960.
Glutaryl-CoA => Crotonoyl-CoA. Glutaryl-CoA + Electron-transferring flavoprotein <=> Crotonoyl-CoA + Reduced electron-transferring flavoprotein + CO2 (R02488, EC 1.3.8.6). Catalysed by glutaryl-CoA dehydrogenase: Phum_PHUM242980.
Crotonoyl-CoA => (S)-3-Hydroxybutanoyl-CoA. (S)-3-Hydroxybutanoyl-CoA <=> Crotonoyl-CoA + H2O (R03026, EC 4.2.1.17). Catalysed by enoyl-CoA hydratase: Phum_PHUM328140; enoyl-CoA hydratase / long-chain 3-hydroxyacyl-CoA dehydrogenase: Phum_PHUM238600.
(S)-3-Hydroxybutanoyl-CoA => Acetoacetyl-CoA. (S)-3-Hydroxybutanoyl-CoA + NAD+ <=> Acetoacetyl-CoA + NADH + H+ (R01975, EC 1.1.1.35). Catalysed by 3-hydroxyacyl-CoA dehydrogenase: Phum_PHUM268940.
Acetoacetyl-CoA => Acetyl-CoA. 2 Acetyl-CoA <=> CoA + Acetoacetyl-CoA (R00238, EC 2.3.1.9). Catalysed by acetyl-CoA C-acetyltransferase: Phum_PHUM080110, Phum_PHUM080120, Phum_PHUM491240.
5-Hydroxykynurenine => 5-Hydroxykynurenamine. 5-Hydroxykynurenamine + CO2 <=> 5-Hydroxykynurenine (R04909, EC 4.1.1.28). Catalysed by aromatic-L-amino-acid/L-tryptophan decarboxylase: Phum_PHUM248840.
5-Hydroxyindoleacetaldehyde => 5-Hydroxyindoleacetate. 5-Hydroxyindoleacetaldehyde + NAD+ + H2O <=> 5-Hydroxyindoleacetate + H+ + NADH (R04903, EC 1.2.1.3). Catalysed by aldehyde dehydrogenase (NAD+): Phum_PHUM307790, Phum_PHUM222120; aldehyde dehydrogenase family 7 member A1: Phum_PHUM233600.
